Glycolysis / Gluconeogenesis - Ruminiclostridium cellulolyticum
KEGG pathway cce00010
Organism: Ruminiclostridium cellulolyticum (Prokaryotes > Bacteria > Clostridia > Ruminiclostridium)
Derived from the reference map by orthology, which does not show that the pathway is active here.
Class: Metabolism > Carbohydrate metabolism

## Glycolysis (Embden-Meyerhof pathway), glucose => pyruvate (module M00001, complete in this genome)
(1) alpha-D-Glucose => alpha-D-Glucose 6-phosphate. ATP + alpha-D-Glucose <=> ADP + alpha-D-Glucose 6-phosphate (R01786, EC 2.7.1.1, 2.7.1.2). Catalysed by hexokinase: Ccel_3221; glucokinase: Ccel_0700.
(2) alpha-D-Glucose 6-phosphate <=> D-Fructose 6-phosphate (R13199, EC 5.3.1.9). Catalysed by glucose-6-phosphate isomerase: Ccel_1445.
(3) D-Fructose 6-phosphate => D-Fructose 1,6-bisphosphate. ATP + D-Fructose 6-phosphate <=> ADP + D-Fructose 1,6-bisphosphate (R00756, EC 2.7.1.11). Catalysed by 6-phosphofructokinase 1: Ccel_2612; ATP-dependent phosphofructokinase / diphosphate-dependent phosphofructokinase: Ccel_2223.
(4) D-Fructose 1,6-bisphosphate <=> Glycerone phosphate + D-Glyceraldehyde 3-phosphate (R01068, EC 4.1.2.13). Catalysed by fructose-bisphosphate aldolase, class II: Ccel_2222; fructose-bisphosphate aldolase / 2-amino-3,7-dideoxy-D-threo-hept-6-ulosonate synthase: Ccel_2373.
(5) Glycerone phosphate <=> D-Glyceraldehyde 3-phosphate. D-Glyceraldehyde 3-phosphate <=> Glycerone phosphate (R01015, EC 5.3.1.1). Catalysed by triosephosphate isomerase (TIM): Ccel_2260.
(6) D-Glyceraldehyde 3-phosphate <=> 3-Phospho-D-glyceroyl phosphate. D-Glyceraldehyde 3-phosphate + Orthophosphate + NAD+ <=> 3-Phospho-D-glyceroyl phosphate + NADH + H+ (R01061, EC 1.2.1.12). Catalysed by glyceraldehyde 3-phosphate dehydrogenase (phosphorylating): Ccel_2275.
(7) 3-Phospho-D-glyceroyl phosphate <=> 3-Phospho-D-glycerate. ATP + 3-Phospho-D-glycerate <=> ADP + 3-Phospho-D-glyceroyl phosphate (R01512, EC 2.7.2.3). Catalysed by phosphoglycerate kinase: Ccel_2260.
(8) 3-Phospho-D-glycerate <=> 2-Phospho-D-glycerate. 2-Phospho-D-glycerate <=> 3-Phospho-D-glycerate (R01518, EC 5.4.2.12). Catalysed by 2,3-bisphosphoglycerate-independent phosphoglycerate mutase: Ccel_2259, Ccel_0175; 2,3-bisphosphoglycerate-independent phosphoglycerate mutase: Ccel_2140.
(9) 2-Phospho-D-glycerate <=> Phosphoenolpyruvate. 2-Phospho-D-glycerate <=> Phosphoenolpyruvate + H2O (R00658, EC 4.2.1.11). Catalysed by enolase 1/2/3: Ccel_2254.
(10) Phosphoenolpyruvate => Pyruvate. ATP + Pyruvate <=> ADP + Phosphoenolpyruvate (R00200, EC 2.7.1.40). Catalysed by pyruvate kinase: Ccel_2569.

## Gluconeogenesis, oxaloacetate => fructose-6P (module M00003, partly present)
(1) Oxaloacetate => Phosphoenolpyruvate. GTP + Oxaloacetate <=> GDP + Phosphoenolpyruvate + CO2 (R00431, EC 4.1.1.32). Catalysed by phosphoenolpyruvate carboxykinase (GTP): Ccel_0212. Alternatively: ITP + Oxaloacetate <=> IDP + Phosphoenolpyruvate + CO2 (R00726, EC 4.1.1.32). Catalysed by phosphoenolpyruvate carboxykinase (GTP): Ccel_0212.
(2) Phosphoenolpyruvate <=> 2-Phospho-D-glycerate. Reaction R00658 (Ccel_2254), as in step 9 of module M00001.
(3) 2-Phospho-D-glycerate <=> 3-Phospho-D-glycerate. Reaction R01518 (Ccel_2259, Ccel_0175, Ccel_2140), as in step 8 of module M00001.
(4) 3-Phospho-D-glycerate <=> 3-Phospho-D-glyceroyl phosphate. Reaction R01512 (Ccel_2260), as in step 7 of module M00001.
(5) 3-Phospho-D-glyceroyl phosphate <=> D-Glyceraldehyde 3-phosphate. Reaction R01061 (Ccel_2275), as in step 6 of module M00001.
(6) D-Glyceraldehyde 3-phosphate <=> Glycerone phosphate. Reaction R01015 (Ccel_2260), as in step 5 of module M00001.
(7) Glycerone phosphate + D-Glyceraldehyde 3-phosphate <=> D-Fructose 1,6-bisphosphate. Reaction R01068 (Ccel_2222, Ccel_2373), as in step 4 of module M00001.
(8) D-Fructose 1,6-bisphosphate => D-Fructose 6-phosphate. Reaction R00762. No gene is listed for this step.

## Further reactions
- Pyruvate <=> Acetyl-CoA. 2 Reduced ferredoxin + Acetyl-CoA + CO2 + 2 H+ <=> 2 Oxidized ferredoxin + Pyruvate + CoA (R01196, EC 1.2.7.1, 1.2.7.11). Catalysed by 2-oxoglutarate/2-oxoacid ferredoxin oxidoreductase subunit alpha: Ccel_0554; 2-oxoglutarate/2-oxoacid ferredoxin oxidoreductase subunit beta: Ccel_0555; pyruvate-ferredoxin/flavodoxin oxidoreductase: Ccel_1164, Ccel_0016.
- alpha-D-Glucose <=> beta-D-Glucose (R01602, EC 5.1.3.3). Catalysed by aldose 1-epimerase: Ccel_1431.
- beta-D-Glucose => beta-D-Glucose 6-phosphate. ATP + beta-D-Glucose <=> ADP + beta-D-Glucose 6-phosphate (R01600, EC 2.7.1.1, 2.7.1.2). Catalysed by hexokinase: Ccel_3221; glucokinase: Ccel_0700.
- alpha-D-Glucose 6-phosphate <=> beta-D-Glucose 6-phosphate (R02739, EC 5.3.1.9). Catalysed by glucose-6-phosphate isomerase: Ccel_1445.
- alpha-D-Glucose 6-phosphate <=> beta-D-Fructose 6-phosphate (R02740, EC 5.3.1.9). Catalysed by glucose-6-phosphate isomerase: Ccel_1445.
- D-Fructose 6-phosphate <=> D-Fructose 1,6-bisphosphate. Diphosphate + D-Fructose 6-phosphate <=> Orthophosphate + D-Fructose 1,6-bisphosphate (R00764, EC 2.7.1.90). Catalysed by ATP-dependent phosphofructokinase / diphosphate-dependent phosphofructokinase: Ccel_2223.
- Acetate => Acetyl-CoA. ATP + Acetate + CoA <=> AMP + Diphosphate + Acetyl-CoA (R00235, EC 6.2.1.1). Catalysed by acetyl-CoA synthetase: Ccel_0494, Ccel_1469.
- (S)-Lactate <=> Pyruvate. (S)-Lactate + NAD+ <=> Pyruvate + NADH + H+ (R00703, EC 1.1.1.27). Catalysed by L-lactate dehydrogenase: Ccel_2485, Ccel_0137.
- Ethanol <=> Acetaldehyde. Ethanol + NADP+ <=> Acetaldehyde + NADPH + H+ (R00746, EC 1.1.1.2). Catalysed by alcohol dehydrogenase (NADP+): Ccel_1009.
- Ethanol <=> Acetaldehyde. Ethanol + NAD+ <=> Acetaldehyde + NADH + H+ (R00754, EC 1.1.1.1). Catalysed by acetaldehyde dehydrogenase / alcohol dehydrogenase: Ccel_3198.
- D-Glucose 1-phosphate <=> alpha-D-Glucose 6-phosphate (R00959, EC 5.4.2.2). Catalysed by phosphoglucomutase: Ccel_1417.

## Modules complete in this genome
- Glycolysis, core module involving three-carbon compounds (M00002)
- Glycolysis (Embden-Meyerhof pathway), glucose => pyruvate (M00001)
- Pyruvate oxidation, pyruvate => acetyl-CoA (M00307)
